L-serine biosynthesis in Legionella feeleii

Class: Amino-acid biosynthesis. Proteins placed by automatic annotation (unreviewed entries).

Sub-pathway: L-serine from 3-phospho-D-glycerate
Step 2 of 3: phosphoserine transaminase (EC 2.6.1.52). Genes: serC (Lfee_2989, A0A0W0TIL8)
  O-phospho-L-serine + 2-oxoglutarate = 3-phosphooxypyruvate + L-glutamate [RHEA:14329]
  4-(phosphooxy)-L-threonine + 2-oxoglutarate = (R)-3-hydroxy-2-oxo-4-phosphooxybutanoate + L-glutamate [RHEA:16573]
